Organism: Oxalicibacterium flavum. Proteins placed by automatic annotation (unreviewed entries).

Sub-pathway: FAD from FMN
Step 1 of 1: FAD synthase (EC 2.7.7.2); riboflavin kinase (EC 2.7.1.26). Genes: ribF (GCM10007205_19020, A0A8J2ULF0)
  FMN + ATP + H(+) = FAD + diphosphate [RHEA:17237]
  riboflavin + ATP = FMN + ADP + H(+) [RHEA:14357]

Pathway: FAD biosynthesis (cofactor biosynthesis) in Oxalicibacterium flavum.
